# Glycosphingolipid biosynthesis - globo and isoglobo series - Aotus nancymaae (Ma's night monkey)
KEGG pathway anan00603
Organism: Aotus nancymaae (Ma's night monkey) (Eukaryotes > Animals > Mammals > Primates)
The steps and any description are KEGG's general ones. This genome's genes are matched to them by orthology.
Class: Metabolism > Glycan biosynthesis and metabolism

## Glycosphingolipid biosynthesis, globo-series, LacCer => Gb4Cer (module M00068, complete in this genome)
(1) Lactosylceramide => Globotriaosylceramide. UDP-D-galactose + Lactosylceramide <=> UDP + Globotriaosylceramide (R05960, EC 2.4.1.228). Catalysed by lactosylceramide 4-alpha-galactosyltransferase: A4GALT (105734197).
(2) Globotriaosylceramide => Globoside. UDP-N-acetyl-D-galactosamine + Globotriaosylceramide <=> UDP + Globoside (R05962, EC 2.4.1.79). Catalysed by galactosylgalactosylglucosylceramide beta-D-acetylgalactosaminyltransferase: B3GALNT1 (105713613).

## Further reactions
- Lactosylceramide => iGb3-Cer. UDP-D-galactose + Lactosylceramide <=> UDP + iGb3-Cer (R11320, EC 2.4.1.87). Catalysed by alpha-1,3-galactosyltransferase 2: A3GALT2 (105708780).
- iGb3-Cer => iGb4-Cer. UDP-N-acetyl-D-galactosamine + iGb3-Cer <=> UDP + iGb4-Cer (R11321, EC 2.4.1.79). Catalysed by galactosylgalactosylglucosylceramide beta-D-acetylgalactosaminyltransferase: B3GALNT1.
- iGb4-Cer => (Gal)2 (GalNAc)2 (Glc)1 (Cer)1. UDP-N-acetyl-D-galactosamine + iGb4-Cer <=> UDP + G02977 (R11322, EC 2.4.1.88). Catalysed by globoside alpha-N-acetylgalactosaminyltransferase: GBGT1 (105721086).
- Globotriaosylceramide => Lactosylceramide. H2O + Globotriaosylceramide <=> D-Galactose + Lactosylceramide (R05961, EC 3.2.1.22). Catalysed by alpha-galactosidase: GLA (105707835).
- Globoside => Globotriaosylceramide. H2O + Globoside <=> N-Acetyl-D-galactosamine + Globotriaosylceramide (R05963, EC 3.2.1.52). Catalysed by hexosaminidase: CELF6 (105716563), HEXB (105723908).
- Globoside => Galactosylgloboside. UDP-D-galactose + Globoside <=> UDP + Galactosylgloboside (R05964, EC 2.4.1.-). Catalysed by beta-1,3-galactosyltransferase 5: B3GALT5 (105712213).
- (Gal)4 (GalNAc)1 (Glc)1 (GlcNAc)1 (Cer)1 => (Gal)4 (GalNAc)1 (Glc)1 (GlcNAc)1 (LFuc)1 (Cer)1. GDP-L-fucose + G00103 <=> GDP + G00104 (R05904, EC 2.4.1.152). Catalysed by 4-galactosyl-N-acetylglucosaminide 3-alpha-L-fucosyltransferase: FUT9 (105711493).
- Galactosylgloboside => Monosialylgalactosylgloboside. CMP-N-acetylneuraminate + Galactosylgloboside <=> CMP + Monosialylgalactosylgloboside (R05967, EC 2.4.3.2). Catalysed by beta-galactoside alpha-2,3-sialyltransferase (sialyltransferase 4A): ST3GAL1 (105723790); beta-galactoside alpha-2,3-sialyltransferase (sialyltransferase 4B): ST3GAL2 (105706863).
- Monosialylgalactosylgloboside => V3(NeuAc)2-Gb5Cer. Monosialylgalactosylgloboside + CMP-N-acetylneuraminate <=> V3(NeuAc)2-Gb5Cer + CMP (R13175, EC 2.4.3.8). Catalysed by alpha-N-acetylneuraminate alpha-2,8-sialyltransferase (sialyltransferase 8A): ST8SIA1 (105720548).
- Galactosylgloboside => Globo-H. GDP-L-fucose + Galactosylgloboside <=> GDP + Globo-H (R05968, EC 2.4.1.69). Catalysed by galactoside 2-L-fucosyltransferase 1/2: FUT2 (105722597), FUT1 (105724316).
- Globo-H => Globo-A. Globo-H + UDP-N-acetyl-D-galactosamine <=> Globo-A + UDP (R13171, EC 2.4.1.40). Catalysed by histo-blood group ABO system transferase: 105711513, ABO (135268125).
- Globo-H => Globo-B. Globo-H + UDP-D-galactose <=> Globo-B + UDP (R13172, EC 2.4.1.37). Catalysed by histo-blood group ABO system transferase: 105711513, ABO.
- Globoside => Forssman antigen. UDP-N-acetyl-D-galactosamine + Globoside <=> UDP + Forssman antigen (R05965, EC 2.4.1.88). Catalysed by globoside alpha-N-acetylgalactosaminyltransferase: GBGT1.
- Forssman antigen => Globoside. H2O + Forssman antigen <=> N-Acetyl-D-galactosamine + Globoside (R05966, EC 3.2.1.49). Catalysed by alpha-N-acetylgalactosaminidase: 135271262.
- Globoside => IV4-alpha-Gal-Gb4Cer. UDP-D-galactose + Globoside <=> UDP + IV4-alpha-Gal-Gb4Cer (R11376, EC 2.4.1.228). Catalysed by lactosylceramide 4-alpha-galactosyltransferase: A4GALT.
- IV4-alpha-Gal-Gb4Cer => NORint. UDP-N-acetyl-D-galactosamine + IV4-alpha-Gal-Gb4Cer <=> UDP + NORint (R11379, EC 2.4.1.79). Catalysed by galactosylgalactosylglucosylceramide beta-D-acetylgalactosaminyltransferase: B3GALNT1.
- NORint => NOR2 antigen. UDP-D-galactose + NORint <=> UDP + NOR2 antigen (R11377, EC 2.4.1.228). Catalysed by lactosylceramide 4-alpha-galactosyltransferase: A4GALT.

## Modules complete in this genome
- Glycosphingolipid biosynthesis, globo-series, LacCer => Gb4Cer (M00068)
